L-methionine biosynthesis via salvage pathway in Brevundimonas variabilis

Class: Amino-acid biosynthesis. Proteins placed by automatic annotation (unreviewed entries).

Sub-pathway: S-methyl-5-thio-alpha-D-ribose 1-phosphate from S-methyl-5'-thioadenosine (phosphorylase route)
Step 1 of 1: S-methyl-5'-thioadenosine phosphorylase (EC 2.4.2.28). Genes: mtnP (GGR13_002586, A0A7W9CJY2)
  S-methyl-5'-thioadenosine + phosphate = 5-(methylsulfanyl)-alpha-D-ribose 1-phosphate + adenine [RHEA:11852]
